One subsystem of EMBL GEMs Chitinimonas taiwanensis DSM 18899, a genome-scale metabolic model of Chitinimonas taiwanensis DSM 18899: 5 reactions and 11 genes.
The model file names no subsystems; reactions are grouped by the subsystem or pathway that their identifiers have in BiGG, VMH, KEGG or MetaCyc, so a group may be only a fragment of its pathway.

1. Glutaminase, EC 6.3.5.5
   L-Glutamine + H2O => L-Glutamate + Ammonium  (periplasm)
   Genes: WP_072429051.1

2. Glutamine synthetase, EC 6.3.1.2
   ATP + L-Glutamate + Ammonium => ADP + L-Glutamine + H+ + Phosphate  (cytosol)
   Genes: WP_072426585.1 or WP_072426636.1 or WP_072427529.1 or WP_072428593.1 or WP_072429721.1

3. Glutaminase, EC 6.3.5.5
   L-Glutamine + H2O => L-Glutamate + Ammonium  (cytosol)
   Genes: WP_072428621.1 or WP_072428635.1

4. Glutamate dehydrogenase  NAD, EC 1.4.1.4
   L-Glutamate + H2O + NAD+ => 2-Oxoglutarate + H+ + NADH + Ammonium  (cytosol)
   Genes: WP_072427057.1

5. Glutamate synthase (NADPH), EC 1.4.1.13
   2-Oxoglutarate + L-Glutamine + H+ + NADPH => 2 L-Glutamate + NADP+  (cytosol)
   Genes: WP_072428251.1 and WP_072428252.1

Subsystem: Glutamate metabolism